# Nicotinate and nicotinamide metabolism - Serratia sp. AS12
KEGG pathway srs00760
Organism: Serratia sp. AS12 (Prokaryotes > Bacteria > Enterobacteria > Serratia)
The steps and any description are KEGG's general ones. This genome's genes are matched to them by orthology.
Class: Metabolism > Metabolism of cofactors and vitamins

NAD biosynthesis, aspartate => quinolinate => NAD (module M00115, complete in this genome)
1. L-Aspartate => Iminoaspartate. L-Aspartate + Oxygen <=> Iminoaspartate + Hydrogen peroxide (R00481, EC 1.4.3.16). Catalysed by L-aspartate oxidase: SerAS12_3869. Alternatively: L-Aspartate + NAD+ <=> Iminoaspartate + NADH + H+ (R07410, EC 1.4.1.21). Catalysed by aspartate dehydrogenase: SerAS12_4165. Alternatively: L-Aspartate + NADP+ <=> Iminoaspartate + NADPH + H+ (R07407, EC 1.4.1.21). Catalysed by aspartate dehydrogenase: SerAS12_4165.
2. Iminoaspartate => Quinolinate. Quinolinate + 2 H2O + Orthophosphate <=> Iminoaspartate + Glycerone phosphate (R04292, EC 2.5.1.72). Catalysed by quinolinate synthase: SerAS12_1255.
3. Quinolinate => Nicotinate D-ribonucleotide. Nicotinate D-ribonucleotide + Diphosphate + CO2 <=> Quinolinate + 5-Phospho-alpha-D-ribose 1-diphosphate (R03348, EC 2.4.2.19). Catalysed by nicotinate-nucleotide pyrophosphorylase (carboxylating): SerAS12_0713.
4. Nicotinate D-ribonucleotide <=> Deamino-NAD+. ATP + Nicotinate D-ribonucleotide <=> Diphosphate + Deamino-NAD+ (R03005, EC 2.7.7.1, 2.7.7.18). Catalysed by nicotinate-nucleotide adenylyltransferase: SerAS12_1176; HTH-type transcriptional regulator, transcriptional repressor of NAD biosynthesis genes: SerAS12_0608.
5. Deamino-NAD+ => NAD+. ATP + Deamino-NAD+ + L-Glutamine + H2O <=> AMP + Diphosphate + NAD+ + L-Glutamate (R00257, EC 6.3.5.1). Catalysed by NAD+ synthase (glutamine-hydrolysing): SerAS12_3843.

Nicotinate degradation, nicotinate => fumarate (module M00622, complete in this genome)
1. Nicotinate => 6-Hydroxynicotinate. Nicotinate + H2O + 2 Ferricytochrome <=> 6-Hydroxynicotinate + 2 Ferrocytochrome + 2 H+ (R09473, EC 1.17.2.1). Catalysed by nicotinate dehydrogenase subunit A: SerAS12_2271; nicotinate dehydrogenase subunit B: SerAS12_2272.
2. 6-Hydroxynicotinate => 2,5-Dihydroxypyridine. 6-Hydroxynicotinate + NADH + Oxygen + H+ <=> 2,5-Dihydroxypyridine + NAD+ + CO2 + H2O (R08764, EC 1.14.13.114). Catalysed by 6-hydroxynicotinate 3-monooxygenase: SerAS12_2268.
3. 2,5-Dihydroxypyridine => N-Formylmaleamic acid. 2,5-Dihydroxypyridine + Oxygen <=> N-Formylmaleamic acid (R09125, EC 1.13.11.9). Catalysed by 2,5-dihydroxypyridine 5,6-dioxygenase: SerAS12_2269.
4. N-Formylmaleamic acid => Maleamate. N-Formylmaleamic acid + H2O <=> Maleamate + Formate (R09126, EC 3.5.1.106). Catalysed by N-formylmaleamate deformylase: SerAS12_2267.
5. Maleamate => Maleic acid. Maleic acid + Ammonia <=> Maleamate + H2O (R03540, EC 3.5.1.107). Catalysed by maleamate amidohydrolase: SerAS12_2265.
6. Maleic acid <=> Fumarate (R01087, EC 5.2.1.1). Catalysed by maleate isomerase: SerAS12_2266.

Further reactions
- Succinate semialdehyde => Succinate. Succinate semialdehyde + NAD+ + H2O <=> Succinate + NADH + H+ (R00713, EC 1.2.1.16). Catalysed by succinate-semialdehyde dehydrogenase / glutarate-semialdehyde dehydrogenase: SerAS12_1332, SerAS12_2546, SerAS12_3169, SerAS12_4414.
- Succinate semialdehyde => Succinate. Succinate semialdehyde + NADP+ + H2O <=> Succinate + NADPH + H+ (R00714, EC 1.2.1.16, 1.2.1.79). Catalysed by succinate-semialdehyde dehydrogenase / glutarate-semialdehyde dehydrogenase: SerAS12_1332, SerAS12_2546, SerAS12_3169, SerAS12_4414.
- Nicotinate D-ribonucleotide <=> Nicotinate. Nicotinate D-ribonucleotide + Diphosphate + ADP + Orthophosphate <=> Nicotinate + 5-Phospho-alpha-D-ribose 1-diphosphate + ATP + H2O + H+ (R01724, EC 6.3.4.21). Catalysed by nicotinate phosphoribosyltransferase: SerAS12_1703.
- Nicotinate D-ribonucleotide => Nicotinate D-ribonucleoside. Nicotinate D-ribonucleotide + H2O <=> Nicotinate D-ribonucleoside + Orthophosphate (R03346, EC 3.1.3.5). Catalysed by 5'-nucleotidase: SerAS12_1196; 5'/3'-nucleotidase: SerAS12_0753; 5'-nucleotidase / UDP-sugar diphosphatase: SerAS12_1075.
- Nicotinate D-ribonucleoside <=> Nicotinate. Nicotinate D-ribonucleoside + Orthophosphate <=> Nicotinate + alpha-D-Ribose 1-phosphate + H+ (R02295, EC 2.4.2.1). Catalysed by purine-nucleoside phosphorylase: SerAS12_4371; purine-nucleoside phosphorylase: SerAS12_0604.
- Deamino-NAD+ => Nicotinate D-ribonucleotide. Deamino-NAD+ + H2O <=> AMP + Nicotinate D-ribonucleotide (R03004, EC 3.6.1.22, 3.6.1.9). Catalysed by NAD+ diphosphatase: SerAS12_0248; nucleoside triphosphate diphosphatase: SerAS12_0728.
- Nicotinamide => Nicotinate. Nicotinamide + H2O <=> Nicotinate + Ammonia (R01268, EC 3.5.1.19). Catalysed by nicotinamidase/pyrazinamidase: SerAS12_2756.
- NAD+ => Nicotinamide D-ribonucleotide. NAD+ + H2O <=> AMP + Nicotinamide D-ribonucleotide (R00103, EC 3.6.1.22, 3.6.1.9). Catalysed by NAD+ diphosphatase: SerAS12_0248; nucleoside triphosphate diphosphatase: SerAS12_0728.
- Nicotinamide D-ribonucleotide <=> NAD+. ATP + Nicotinamide D-ribonucleotide <=> Diphosphate + NAD+ (R00137, EC 2.7.7.1, 2.7.7.18). Catalysed by nicotinate-nucleotide adenylyltransferase: SerAS12_1176; HTH-type transcriptional regulator, transcriptional repressor of NAD biosynthesis genes: SerAS12_0608.
- NAD+ => NADP+. ATP + NAD+ <=> ADP + NADP+ (R00104, EC 2.7.1.23). Catalysed by NAD+ kinase: SerAS12_3877.
- NAD+ <=> NADP+. NADPH + NAD+ <=> NADP+ + NADH (R00112, EC 1.6.1.1). Catalysed by NAD(P) transhydrogenase: SerAS12_4869.
- NAD+ => Nicotinamide. NAD+ + Histone N6-acetyl-L-lysine + H2O <=> Nicotinamide + Histone-L-lysine + O-Acetyl-ADP-ribose + H+ (R10633, EC 2.3.1.286). Catalysed by NAD-dependent protein deacetylase/lipoamidase: SerAS12_1956.
- NAD+ => Nicotinamide. NAD+ + Protein N6-acetyl-L-lysine + H2O <=> Nicotinamide + Protein lysine + O-Acetyl-ADP-ribose + H+ (R10634, EC 2.3.1.286). Catalysed by NAD-dependent protein deacetylase/lipoamidase: SerAS12_1956.
- NAD+ <=> NADP+. NADPH + NAD+ + H+ <=> NADP+ + NADH + H+ (R13176, EC 7.1.1.1). Catalysed by proton-translocating NAD(P)+ transhydrogenase subunit alpha: SerAS12_2580; proton-translocating NAD(P)+ transhydrogenase subunit beta: SerAS12_2579.
- Nicotinamide D-ribonucleotide => Nicotinate D-ribonucleotide. Nicotinamide D-ribonucleotide + H2O <=> Nicotinate D-ribonucleotide + Ammonia (R02322, EC 3.5.1.42). Catalysed by nicotinamide-nucleotide amidase: SerAS12_0764.
- Nicotinamide D-ribonucleotide => Nicotinamide-beta-riboside. Nicotinamide D-ribonucleotide + H2O <=> Nicotinamide-beta-riboside + Orthophosphate (R02323, EC 3.1.3.5). Catalysed by 5'-nucleotidase: SerAS12_1196; 5'/3'-nucleotidase: SerAS12_0753; 5'-nucleotidase / UDP-sugar diphosphatase: SerAS12_1075.
- Nicotinamide-beta-riboside <=> Nicotinamide. Nicotinamide-beta-riboside + Orthophosphate <=> Nicotinamide + alpha-D-Ribose 1-phosphate (R02294, EC 2.4.2.1). Catalysed by purine-nucleoside phosphorylase: SerAS12_4371; purine-nucleoside phosphorylase: SerAS12_0604.
- Nicotinamide-beta-riboside => Nicotinamide D-ribonucleotide. ATP + Nicotinamide-beta-riboside <=> ADP + Nicotinamide D-ribonucleotide (R02324, EC 2.7.1.22). Catalysed by HTH-type transcriptional regulator, transcriptional repressor of NAD biosynthesis genes: SerAS12_0608.

Compounds on the reference map, across all species
NAD+; NADP+; Pyruvate; Succinate; L-Aspartate; Glycerone phosphate; Fumarate; Nicotinamide; Propanoate; Succinate semialdehyde; Nicotinate; 4-Aminobutanoate; Nicotinamide D-ribonucleotide; Nicotine; Deamino-NAD+; 2,3-Dimethylmaleate; 6-Hydroxynicotinate; (S)-6-Hydroxynicotine; 2,5-Dihydroxypyridine; Nicotinate D-ribonucleotide; 6-Hydroxypseudooxynicotine; Maleic acid; Maleamate; Methylitaconate; 1-Methylnicotinamide; 2-Methyleneglutarate; (R)-6-Hydroxynicotine; 2,6-Dihydroxypyridine; Nicotinamide-beta-riboside; 2,3,6-Trihydroxypyridine; (2R,3S)-2,3-Dimethylmalate; Quinolinate; 6-Oxo-1,4,5,6-tetrahydronicotinate; Nicotinurate; Iminoaspartate; Nicotinate D-ribonucleoside; N1-Methyl-2-pyridone-5-carboxamide; N1-Methyl-4-pyridone-5-carboxamide; 1-Methylpyrrolinium; 2,6-Dihydroxynicotinate; 2,6-Dihydroxypseudooxynicotine; 4-Methylaminobutyrate; 2,6-Dihydroxy-N-methylmyosmine; Blue pigment; 2-Formylglutarate; (R)-Nicotine; (S)-2-(Hydroxymethyl)glutarate; N-Formylmaleamic acid; 4-Oxo-1-(3-pyridyl)-1-butanone; 3-Succinoylpyridine; 6-Hydroxy-3-succinoylpyridine; Pseudooxynicotine; 3,3'-Bipyridine-2,2',5,5',6,6'-hexol; 5-(N-Methyl-4,5-dihydro-1H-pyrrol-2-yl)pyridin-2-ol; N-Methylmyosmine

Modules complete in this genome
- NAD biosynthesis, aspartate => quinolinate => NAD (M00115)
- Nicotinate degradation, nicotinate => fumarate (M00622)

Related pathways
- Citrate cycle (TCA cycle); Alanine, aspartate and glutamate metabolism; Tryptophan metabolism; Pyruvate metabolism; C5-Branched dibasic acid metabolism
